One subsystem of AGORA2 Collinsella aerofaciens ERR2230147, a genome-scale metabolic model of Collinsella aerofaciens ERR2230147, version 2.01: 3 reactions and 8 genes.

reaction | equation | compartment | EC | gene rule | PMID
prephenate dehydrogenase | NAD+ + Prephenate => 3-(4-hydroxyphenyl)pyruvate + CO2 + NADH | cytosol | 1.3.1.12 | ERR2230147.contigs.RAST.CDS.1687 | -
Tyrosine Transaminase | 2-Oxoglutarate + L-tyrosine <=> 3-(4-hydroxyphenyl)pyruvate + L-glutamate | cytosol | 2.6.1.1, 2.6.1.5, 2.6.1.57, 2.6.1.9 | (ERR2230147.contigs.RAST.CDS.373 or ERR2230147.contigs.RAST.CDS.172 or ERR2230147.contigs.RAST.CDS.954 or ERR2230147.contigs.RAST.CDS.1570 or ERR2230147.contigs.RAST.CDS.1402 or ERR2230147.contigs.RAST.CDS.703) or ERR2230147.contigs.RAST.CDS.954 or (unknown gene and ERR2230147.contigs.RAST.CDS.674) | -
PrephenateNADP+ oxidoreductase(decarboxylating) | NADP+ + Prephenate => 3-(4-hydroxyphenyl)pyruvate + CO2 + NADPH | cytosol | 1.3.1.13 | ERR2230147.contigs.RAST.CDS.1687 | -

Genes: ERR2230147.contigs.RAST.CDS.1687, ERR2230147.contigs.RAST.CDS.373, ERR2230147.contigs.RAST.CDS.172, ERR2230147.contigs.RAST.CDS.954, ERR2230147.contigs.RAST.CDS.1570, ERR2230147.contigs.RAST.CDS.1402, ERR2230147.contigs.RAST.CDS.703, ERR2230147.contigs.RAST.CDS.674

Subsystem: Tyrosine metabolism